Pathway: Sulfur metabolism - Branchiostoma floridae (Florida lancelet)
KEGG pathway bfo00920
Organism: Branchiostoma floridae (Florida lancelet) (Eukaryotes > Animals > other Chordates > Cephalochordates)
Genes are placed on KEGG's reference pathway by orthology. The organism may not use every step.
Class: Metabolism > Energy metabolism

## Reactions
Sulfate <=> Adenylyl sulfate. ATP + Sulfate <=> Diphosphate + Adenylyl sulfate (R00529, EC 2.7.7.4). Catalysed by 3'-phosphoadenosine 5'-phosphosulfate synthase: 118412035.
Adenylyl sulfate => 3'-Phosphoadenylyl sulfate. ATP + Adenylyl sulfate <=> ADP + 3'-Phosphoadenylyl sulfate (R00509, EC 2.7.1.25). Catalysed by 3'-phosphoadenosine 5'-phosphosulfate synthase: 118412035.
Sulfite <=> Hydrogen sulfide. Hydrogen sulfide + 3 NADP+ + 3 H2O <=> Sulfite + 3 NADPH + 3 H+ (R00858, EC 1.8.1.2). Catalysed by sulfite reductase (NADPH) flavoprotein alpha-component: 118426675.
O-Acetyl-L-serine + Hydrogen sulfide => L-Cysteine. O-Acetyl-L-serine + Hydrogen sulfide <=> L-Cysteine + Acetate (R00897, EC 2.5.1.47). Catalysed by cysteine synthase: 118420416.
3'-Phosphoadenylyl sulfate => Adenylyl sulfate. 3'-Phosphoadenylyl sulfate + H2O <=> Adenylyl sulfate + Orthophosphate (R00508, EC 3.1.3.7). Catalysed by 3'(2'), 5'-bisphosphate nucleotidase: 118426606; Golgi-resident PAP phosphatase: 118404489.
Sulfite => Sulfate. Sulfite + Oxygen + H2O <=> Sulfate + Hydrogen peroxide (R00533, EC 1.8.3.1). Catalysed by sulfite oxidase: 118410863.
Hydrogen sulfide => S-Sulfanylglutathione. Hydrogen sulfide + Glutathione + Quinone <=> S-Sulfanylglutathione + Hydroquinone (R11929, EC 1.8.5.8). Catalysed by eukaryotic sulfide quinone oxidoreductase: 118407755.
S-Sulfanylglutathione => Sulfite. S-Sulfanylglutathione + Oxygen + H2O <=> Glutathione + Sulfite (R08678, EC 1.13.11.18). Catalysed by sulfur dioxygenase: 118416023, 118424863.
Methanethiol => Hydrogen sulfide. Methanethiol + Oxygen + H2O <=> Hydrogen sulfide + Formaldehyde + Hydrogen peroxide (R01851, EC 1.8.3.4). Catalysed by methanethiol oxidase: 118403291, 118420249.
Thiosulfate => Sulfite. Thiosulfate + Cyanide ion <=> Sulfite + Thiocyanate (R01931, EC 2.8.1.1). Catalysed by thiosulfate/3-mercaptopyruvate sulfurtransferase: 118418522, 118429224.
